# Alanine, aspartate and glutamate metabolism - Streptomyces xiamenensis
KEGG pathway sxi00250
Organism: Streptomyces xiamenensis (Prokaryotes > Bacteria > Actinomycetota > Streptomyces)
Projected from a reference pathway through KEGG orthologs, so not all of it need apply to this organism.
Class: Metabolism > Amino acid metabolism

## GABA (gamma-Aminobutyrate) shunt (module M00027, complete in this genome)
1) L-Glutamate => 4-Aminobutanoate. L-Glutamate <=> 4-Aminobutanoate + CO2 (R00261, EC 4.1.1.15). Catalysed by glutamate decarboxylase: SXIM_28140.
2) 4-Aminobutanoate <=> Succinate semialdehyde. 4-Aminobutanoate + 2-Oxoglutarate <=> Succinate semialdehyde + L-Glutamate (R01648, EC 2.6.1.19). Catalysed by 4-aminobutyrate aminotransferase: SXIM_47860; 4-aminobutyrate aminotransferase / (S)-3-amino-2-methylpropionate transaminase / 5-aminovalerate transaminase: SXIM_44410.
3) Succinate semialdehyde => Succinate. Succinate semialdehyde + NAD+ + H2O <=> Succinate + NADH + H+ (R00713, EC 1.2.1.16). Catalysed by succinate-semialdehyde dehydrogenase / glutarate-semialdehyde dehydrogenase: SXIM_33360. Alternatively: Succinate semialdehyde + NADP+ + H2O <=> Succinate + NADPH + H+ (R00714, EC 1.2.1.16, 1.2.1.79). Catalysed by succinate-semialdehyde dehydrogenase / glutarate-semialdehyde dehydrogenase: SXIM_33360.

## Further reactions
* L-Glutamate <=> Ammonia + 2-Oxoglutarate. L-Glutamate + NAD+ + H2O <=> 2-Oxoglutarate + Ammonia + NADH + H+ (R00243, EC 1.4.1.2). Catalysed by glutamate dehydrogenase: SXIM_17880.
* L-Glutamate <=> Ammonia + 2-Oxoglutarate. L-Glutamate + NADP+ + H2O <=> 2-Oxoglutarate + Ammonia + NADPH + H+ (R00248, EC 1.4.1.13). Catalysed by glutamate synthase (NADPH) large chain: SXIM_09550; glutamate synthase (NADPH) small chain: SXIM_09540.
* L-Glutamine + 2-Oxoglutarate => L-Glutamate. 2 L-Glutamate + NADP+ <=> L-Glutamine + 2-Oxoglutarate + NADPH + H+ (R00114, EC 1.4.1.13). Catalysed by glutamate synthase (NADPH) large chain: SXIM_09550; glutamate synthase (NADPH) small chain: SXIM_09540.
* L-Glutamate => L-Glutamine. ATP + L-Glutamate + Ammonia <=> ADP + Orthophosphate + L-Glutamine (R00253, EC 6.3.1.2). Catalysed by glutamine synthetase: SXIM_04560, SXIM_11290, SXIM_11340, SXIM_11480, SXIM_36110.
* L-Glutamine => Ammonia + L-Glutamate. L-Glutamine + H2O <=> L-Glutamate + Ammonia (R00256, EC 3.5.1.2, 6.3.5.5). Catalysed by glutaminase: SXIM_12440; carbamoyl-phosphate synthase large subunit: SXIM_03390; carbamoyl-phosphate synthase small subunit: SXIM_03400; phosphoribosylformylglycinamidine synthase subunit PurQ / glutaminase: SXIM_29210.
* L-Glutamine => Carbamoyl phosphate. 2 ATP + L-Glutamine + HCO3- + H2O <=> 2 ADP + Orthophosphate + L-Glutamate + Carbamoyl phosphate (R00575, EC 6.3.5.5). Catalysed by carbamoyl-phosphate synthase large subunit: SXIM_03390; carbamoyl-phosphate synthase small subunit: SXIM_03400.
* L-Glutamine => D-Glucosamine 6-phosphate. L-Glutamine + D-Fructose 6-phosphate <=> L-Glutamate + D-Glucosamine 6-phosphate (R00768, EC 2.6.1.16). Catalysed by glutamine---fructose-6-phosphate transaminase (isomerizing): SXIM_38030, SXIM_39880.
* L-Glutamine => 5-Phosphoribosylamine. 5-Phosphoribosylamine + Diphosphate + L-Glutamate <=> L-Glutamine + 5-Phospho-alpha-D-ribose 1-diphosphate + H2O (R01072, EC 2.4.2.14). Catalysed by amidophosphoribosyltransferase: SXIM_29440.
* (S)-1-Pyrroline-5-carboxylate <=> L-Glutamate. (S)-1-Pyrroline-5-carboxylate + NAD+ + 2 H2O <=> L-Glutamate + NADH + H+ (R00707, EC 1.2.1.88). Catalysed by 1-pyrroline-5-carboxylate dehydrogenase: SXIM_43400.
* (S)-1-Pyrroline-5-carboxylate <=> L-Glutamate. (S)-1-Pyrroline-5-carboxylate + NADP+ + 2 H2O <=> L-Glutamate + NADPH + H+ (R00708, EC 1.2.1.88). Catalysed by 1-pyrroline-5-carboxylate dehydrogenase: SXIM_43400.
* L-Alanine <=> Pyruvate. L-Alanine + 2-Oxoglutarate <=> Pyruvate + L-Glutamate (R00258, EC 2.6.1.2). Catalysed by alanine-synthesizing transaminase: SXIM_36210.
* Pyruvate => L-Alanine. L-Alanine + NAD+ + H2O <=> Pyruvate + Ammonia + NADH + H+ (R00396, EC 1.4.1.1). Catalysed by alanine dehydrogenase: SXIM_07630.
* L-Aspartate <=> Oxaloacetate. L-Aspartate + 2-Oxoglutarate <=> Oxaloacetate + L-Glutamate (R00355, EC 2.6.1.1). Catalysed by aspartate aminotransferase: SXIM_21190.
* L-Aspartate => Oxaloacetate. L-Aspartate + H2O + Oxygen <=> Oxaloacetate + Ammonia + Hydrogen peroxide (R00357, EC 1.4.3.16). Catalysed by L-aspartate oxidase: SXIM_22840.
* L-Aspartate <=> L-Asparagine. ATP + L-Aspartate + L-Glutamine + H2O <=> AMP + Diphosphate + L-Asparagine + L-Glutamate (R00578, EC 6.3.5.4). Catalysed by asparagine synthase (glutamine-hydrolysing): SXIM_40790, SXIM_02640.
* L-Aspartate => N6-(1,2-Dicarboxyethyl)-AMP. GTP + IMP + L-Aspartate <=> GDP + Orthophosphate + N6-(1,2-Dicarboxyethyl)-AMP (R01135, EC 6.3.4.4). Catalysed by adenylosuccinate synthase: SXIM_28950.
* N6-(1,2-Dicarboxyethyl)-AMP => Fumarate. N6-(1,2-Dicarboxyethyl)-AMP <=> Fumarate + AMP (R01083, EC 4.3.2.2). Catalysed by adenylosuccinate lyase: SXIM_36130, SXIM_53090.
* L-Aspartate => N-Carbamoyl-L-aspartate. Carbamoyl phosphate + L-Aspartate <=> Orthophosphate + N-Carbamoyl-L-aspartate (R01397, EC 2.1.3.2). Catalysed by aspartate carbamoyltransferase catalytic subunit: SXIM_03430.
* L-Aspartate => N-(L-Arginino)succinate. ATP + L-Citrulline + L-Aspartate <=> AMP + Diphosphate + N-(L-Arginino)succinate (R01954, EC 6.3.4.5). Catalysed by argininosuccinate synthase: SXIM_53510.
* N-(L-Arginino)succinate => Fumarate. N-(L-Arginino)succinate <=> Fumarate + L-Arginine (R01086, EC 4.3.2.1). Catalysed by argininosuccinate lyase: SXIM_52650, SXIM_04160.

## Modules complete in this genome
* GABA (gamma-Aminobutyrate) shunt (M00027)
